Cyanoamino acid metabolism - Sandaracinobacteroides saxicola
KEGG pathway sand00460
Organism: Sandaracinobacteroides saxicola (Prokaryotes > Bacteria > Alphaproteobacteria > Sandaracinobacteroides)
Genes are placed on KEGG's reference pathway by orthology. The organism may not use every step.
Class: Metabolism > Metabolism of other amino acids

[Reactions]
- alpha-Aminopropiononitrile => Alanine. alpha-Aminopropiononitrile + 2 H2O <=> Alanine + Ammonia (R03542, EC 3.5.5.1). Catalysed by nitrilase: H3309_08425.
- gamma-Amino-gamma-cyanobutanoate => Glutamate. gamma-Amino-gamma-cyanobutanoate + 2 H2O <=> Glutamate + Ammonia (R01887, EC 3.5.5.1). Catalysed by nitrilase: H3309_08425.
- L-Asparagine => L-Aspartate. L-Asparagine + H2O <=> L-Aspartate + Ammonia (R00485, EC 3.5.1.1). Catalysed by L-asparaginase / beta-aspartyl-peptidase: H3309_01055.
- 3-Cyano-L-alanine => gamma-Glutamyl-beta-cyanoalanine. 3-Cyano-L-alanine + L-Glutamate <=> gamma-Glutamyl-beta-cyanoalanine + H2O (R03970, EC 2.3.2.2). Catalysed by gamma-glutamyltranspeptidase / glutathione hydrolase: ggt (H3309_00230), ggt (H3309_10695).
- 3-Aminopropiononitrile => gamma-Glutamyl-beta-aminopropiononitrile. 3-Aminopropiononitrile + L-Glutamate <=> gamma-Glutamyl-beta-aminopropiononitrile + H2O (R03971, EC 2.3.2.2). Catalysed by gamma-glutamyltranspeptidase / glutathione hydrolase: ggt.
- Dhurrin => (S)-4-Hydroxymandelonitrile. Dhurrin + H2O <=> (S)-4-Hydroxymandelonitrile + beta-D-Glucose (R10035, EC 3.2.1.21). Catalysed by beta-glucosidase: H3309_16100; beta-glucosidase: H3309_08315.
- Glycine <=> L-Serine. 5,10-Methylenetetrahydrofolate + Glycine + H2O <=> Tetrahydrofolate + L-Serine (R00945, EC 2.1.2.1). Catalysed by glycine hydroxymethyltransferase: H3309_12805.
- Prunasin => Mandelonitrile. Prunasin + H2O <=> Mandelonitrile + D-Glucose (R02558, EC 3.2.1.21). Catalysed by beta-glucosidase: H3309_16100; beta-glucosidase: H3309_08315.
- Amygdalin => Prunasin. Prunasin + D-Glucose <=> Amygdalin + H2O (R02985, EC 3.2.1.21). Catalysed by beta-glucosidase: H3309_16100; beta-glucosidase: H3309_08315.
- Lotaustralin => (2R)-2-Hydroxy-2-methylbutanenitrile. Lotaustralin + H2O <=> (2R)-2-Hydroxy-2-methylbutanenitrile + beta-D-Glucose (R10039, EC 3.2.1.21). Catalysed by beta-glucosidase: H3309_16100; beta-glucosidase: H3309_08315.
- Linamarin => Acetone cyanohydrin. Linamarin + H2O <=> Acetone cyanohydrin + beta-D-Glucose (R10040, EC 3.2.1.21). Catalysed by beta-glucosidase: H3309_16100; beta-glucosidase: H3309_08315.
